Organism: Fragaria vesca
Source: MapMan bin assignment (PLAZA 5.0)

Sulfate transporter (13):
FvH4_1g05160, FvH4_1g21480, FvH4_2g23100, FvH4_4g00840, FvH4_4g00891, FvH4_4g00892, FvH4_4g00920, FvH4_4g32600, FvH4_5g30900, FvH4_5g38070, FvH4_5g38080, FvH4_6g31040, FvH4_7g21210

Molybdate transporter (1):
FvH4_2g30230

MapMan bin: Solute transport > carrier-mediated transport > APC superfamily > SulP family
Identifier: 24.2.3.1
Parent bin: Solute transport > carrier-mediated transport > APC superfamily
Child terms with annotated genes: Solute transport > carrier-mediated transport > APC superfamily > SulP family > sulfate transporter (SULTR) (13); Solute transport > carrier-mediated transport > APC superfamily > SulP family > molybdate transporter (MOT) (1)
